Organism: Aegilops tauschii
Source: PlantRegMap (part 1 of 3)
Method: promoter scan with the factor's binding motif, no further support

Genes with the motif in their promoter (5993):
F775_08385, F775_29986, F775_04793, F775_19484, F775_10598, F775_06498, F775_32359, F775_32639, F775_22686, F775_11761, F775_17425, F775_29263, F775_29039, F775_00789, F775_18986, F775_30520, F775_18764, F775_11208, F775_06925, F775_28607, F775_14073, F775_11315, EPlATAG00000000805, F775_09417, F775_18373,
F775_21316, F775_16475, F775_06182, F775_52057, F775_31280, F775_25284, F775_26018, F775_12044, F775_26442, F775_30455, F775_31004, F775_14642, F775_43187, F775_17963, F775_24921, F775_22818, F775_02982, F775_09825, F775_11020, F775_22597, F775_18997, F775_25857, F775_29858, F775_05686, F775_32886,
F775_52692, F775_07482, F775_31534, F775_05525, F775_32577, F775_52308, EPlATAG00000002229, F775_27254, F775_24736, F775_19392, F775_13111, F775_42839, F775_23021, F775_52377, F775_05890, F775_15721, F775_07855, F775_10097, F775_15229, F775_01792, F775_31737, F775_05197, F775_02032, F775_19870, F775_21741,
F775_43355, F775_30272, F775_30747, F775_06100, F775_26382, F775_13394, F775_22826, F775_26671, F775_02960, F775_28409, F775_20044, F775_31217, F775_29389, F775_28632, F775_09101, F775_05275, F775_20304, F775_11516, F775_33302, F775_15280, F775_00862, F775_01863, F775_20537, F775_16089, F775_28579,
F775_20296, F775_14045, F775_32117, F775_19669, F775_43334, F775_16989, F775_19857, F775_12076, F775_15131, F775_24534, F775_05334, F775_17936, F775_31774, F775_09962, F775_43464, F775_23474, F775_43363, F775_26268, F775_12130, F775_10896, F775_29477, F775_07778, F775_31296, F775_28681, F775_10795,
F775_18615, F775_24710, F775_26655, F775_29115, F775_27645, F775_22981, F775_04157, F775_12842, F775_12186, F775_29293, F775_29394, F775_19585, F775_20248, EPlATAG00000000974, F775_15907, F775_24967, F775_10350, F775_42684, F775_20906, F775_07731, F775_00786, F775_28825, F775_12315, F775_08873, F775_32431,
F775_00870, F775_14848, F775_16553, F775_19552, F775_27177, F775_00361, F775_12864, F775_06810, F775_07573, F775_18383, F775_12663, F775_19786, F775_00062, F775_08991, F775_19098, F775_02303, F775_04304, F775_21248, F775_28107, F775_08835, F775_26277, F775_01723, F775_07948, F775_25539, F775_23911,
F775_00987, F775_10080, F775_30436, F775_23215, F775_27008, F775_43985, F775_18319, F775_31902, F775_02621, F775_06835, F775_28664, F775_15966, F775_11914, F775_05500, F775_26336, F775_26116, F775_06348, F775_08340, F775_03712, F775_32647, F775_20306, F775_43740, F775_07198, F775_29839, F775_08240,
F775_52404, F775_16880, F775_02448, F775_23842, F775_22780, F775_22600, F775_20546, F775_09710, F775_06944, F775_07802, F775_24041, F775_32372, F775_19869, F775_24151, F775_01034, F775_42665, F775_14402, F775_31558, F775_22494, F775_52071, F775_19394, F775_30456, F775_17323, F775_31893, F775_12978,
F775_06781, F775_05899, F775_13341, F775_31937, F775_24244, F775_22924, F775_11699, F775_12927, F775_04472, F775_30445, F775_08363, F775_28165, F775_14604, F775_15576, F775_32209, F775_03067, F775_30869, F775_17083, F775_27926, F775_31448, F775_10387, F775_06170, F775_04713, F775_31455, F775_04334,
F775_28800, F775_17961, F775_13569, F775_32140, F775_09955, F775_00125, F775_31705, F775_19439, F775_31370, F775_20581, F775_33146, F775_43076, F775_32197, F775_03940, EPlATAG00000002659, F775_28787, F775_30374, F775_11367, F775_05212, F775_16021, F775_12215, F775_15398, F775_03148, F775_13444, EPlATAG00000002730,
F775_11551, F775_30188, F775_19332, F775_06504, F775_28329, F775_32746, F775_07659, F775_30914, F775_32763, F775_06358, F775_09219, F775_16440, F775_10017, F775_22522, F775_15569, F775_28057, F775_43276, F775_31519, F775_01582, EPlATAG00000000235, F775_05861, F775_01243, F775_29567, F775_19646, F775_26818,
F775_01370, F775_08353, F775_01277, F775_28156, F775_19681, F775_04840, F775_06793, F775_31959, F775_16983, F775_09306, F775_08867, F775_12481, F775_14171, F775_01392, F775_21192, F775_02929, F775_07389, F775_24535, F775_05291, F775_02985, F775_28078, F775_11042, F775_11577, F775_52638, F775_10371,
F775_52422, F775_12938, F775_25178, F775_10339, F775_29500, F775_27300, F775_26846, EPlATAG00000001121, F775_11520, F775_28891, F775_07740, F775_19875, F775_23194, F775_29060, F775_05735, F775_30886, F775_16348, F775_32767, F775_07962, F775_12118, F775_30410, F775_19446, F775_21150, F775_18887, F775_02862,
F775_52094, F775_06732, F775_29492, F775_20665, F775_02315, F775_08725, F775_10627, F775_32935, F775_13853, F775_20545, F775_19312, F775_11726, F775_12133, F775_30041, F775_03455, F775_18804, F775_20040, F775_30867, F775_13811, F775_05152, F775_42783, F775_32951, F775_17520, F775_14790, F775_43459,
F775_27341, F775_12192, F775_01693, F775_12455, F775_05068, F775_07950, F775_31061, F775_07031, F775_00309, F775_12351, F775_05318, F775_29388, F775_26407, F775_01892, F775_29540, F775_23964, F775_13663, F775_23380, F775_27426, F775_19204, F775_31441, F775_52077, F775_21465, F775_01964, F775_30460,
F775_13719, F775_31987, F775_43836, F775_25942, F775_42288, F775_29325, F775_01008, F775_04141, F775_15690, F775_22619, F775_27191, F775_21121, F775_42863, F775_18470, F775_08061, F775_15883, F775_01383, F775_29485, F775_16597, F775_42283, F775_28000, F775_31432, F775_00323, F775_23335, F775_23039,
F775_22650, F775_12332, F775_03739, F775_00026, F775_29935, F775_19970, F775_32009, F775_20205, F775_20405, F775_43470, F775_03980, F775_32285, F775_02728, F775_23433, F775_13936, F775_00933, F775_43350, F775_31103, F775_01358, F775_03150, F775_21331, F775_07105, F775_08123, F775_23510, F775_26393,
F775_14820, F775_24530, F775_31389, F775_23280, F775_21447, F775_02337, F775_12246, F775_43710, F775_08467, F775_30021, F775_13121, F775_02232, F775_27246, F775_21329, F775_24463, F775_43013, F775_28038, F775_32843, F775_24889, F775_31953, F775_33215, F775_08646, F775_31263, F775_25864, F775_18704,
F775_42769, F775_29982, F775_07974, F775_20462, F775_16873, F775_05245, F775_28807, F775_23478, F775_11287, F775_19432, F775_12993, F775_15912, F775_52504, F775_21639, F775_22539, F775_25929, F775_17791, F775_30669, F775_27671, F775_32139, F775_12720, F775_09105, F775_26954, F775_32383, F775_29319,
F775_17368, F775_09724, F775_09959, F775_24560, F775_22295, F775_26115, F775_18219, EPlATAG00000000095, F775_12008, F775_14530, F775_05575, F775_32981, F775_30480, F775_32092, F775_19981, F775_14379, F775_08304, F775_05376, F775_07175, F775_32006, F775_24190, F775_28234, F775_52517, F775_02969, F775_06592,
F775_01185, F775_05221, F775_18156, F775_22279, F775_16833, F775_05521, F775_11750, F775_29030, F775_13615, F775_14283, F775_19973, F775_24242, F775_10735, F775_19271, F775_10399, F775_32645, F775_23754, F775_16681, F775_21055, F775_29841, F775_03487, F775_23853, F775_13307, F775_31074, F775_31295,
F775_00435, F775_26357, F775_27860, F775_18164, F775_27639, F775_29689, F775_03557, F775_08243, F775_01229, F775_19358, F775_08949, F775_32324, F775_22844, F775_12230, F775_43547, F775_10302, F775_12750, F775_43814, F775_12729, F775_10096, F775_32930, F775_30633, F775_08325, F775_23429, F775_20525,
F775_43958, F775_19572, F775_13194, F775_04640, F775_13865, F775_20064, F775_31049, F775_25870, F775_31779, F775_28144, F775_08225, F775_20621, F775_28871, F775_27358, F775_07695, F775_17553, F775_42739, F775_30656, F775_27137, F775_09751, F775_16393, F775_22535, F775_04942, F775_24440, F775_52218,
F775_19731, F775_00538, F775_14172, F775_44048, F775_18744, F775_14859, F775_32699, F775_10147, F775_42495, F775_21712, F775_02972, F775_30235, F775_06828, F775_28350, F775_02630, F775_16934, F775_00231, F775_30605, EPlATAG00000001546, F775_42296, F775_03356, F775_31387, F775_04076, F775_31076, F775_13157,
F775_09827, F775_07605, F775_30501, F775_05628, F775_20410, F775_01250, F775_22202, F775_18120, F775_17784, F775_18785, F775_33054, F775_29465, F775_32023, F775_31599, F775_26658, F775_29767, F775_12780, F775_11705, F775_08604, F775_04113, F775_30968, F775_20369, F775_14839, F775_24680, F775_09635,
F775_13296, F775_04410, F775_14040, F775_03650, F775_19071, F775_42396, F775_11126, F775_15705, F775_06214, F775_17710, F775_52531, F775_52410, F775_25625, F775_52636, F775_43752, F775_02670, F775_31236, F775_22852, F775_21512, F775_14192, F775_31725, F775_17118, F775_11207, F775_00239, F775_26243,
F775_32406, F775_18149, F775_14792, F775_31579, F775_21568, F775_24592, F775_30086, F775_20763, F775_05863, F775_16729, F775_23066, F775_08698, F775_26491, F775_07827, F775_07706, F775_24457, F775_14469, F775_08462, F775_18787, F775_23037, F775_06593, F775_18338, F775_27418, F775_29137, F775_27078,
F775_18639, F775_17080, F775_26053, F775_04167, F775_00573, F775_24524, F775_03946, F775_14550, F775_32408, F775_15313, F775_12608, F775_25814, F775_26873, F775_43238, F775_06917, F775_42671, F775_04153, F775_18379, F775_29335, F775_31563, F775_10176, F775_04214, F775_12018, F775_06459, F775_07566,
F775_00586, F775_32049, F775_25043, F775_12042, F775_43471, F775_26721, F775_42881, F775_21163, F775_26525, F775_00463, F775_10043, F775_52479, F775_17012, F775_21227, F775_21637, F775_30600, F775_24487, F775_24140, F775_52047, F775_21916, F775_15215, F775_32591, F775_30988, F775_23715, F775_00686,
F775_09313, F775_31250, F775_05710, F775_20534, F775_32185, F775_14805, F775_15023, F775_06102, F775_04052, F775_28949, F775_26110, F775_10404, F775_08977, F775_23993, F775_13467, F775_02172, F775_31143, F775_04032, F775_21063, F775_23524, F775_18202, F775_30355, F775_32974, F775_06994, F775_03426,
F775_30349, F775_29350, F775_28769, F775_29893, F775_05402, F775_12123, F775_12995, F775_26762, F775_52693, F775_52703, F775_04838, F775_14365, F775_12459, F775_12428, F775_21891, F775_04406, F775_29072, F775_28278, F775_12860, F775_18628, F775_26142, F775_02849, F775_15389, F775_12142, F775_18005,
F775_02605, F775_07960, F775_25937, F775_17708, F775_06514, F775_31328, F775_02400, F775_17707, F775_03152, F775_05544, F775_03299, F775_26584, F775_22628, F775_32437, F775_07600, F775_07311, F775_32712, F775_08555, F775_18037, F775_07878, F775_05568, F775_01476, F775_19795, F775_32955, F775_18870,
F775_07748, F775_42791, F775_26323, F775_24391, F775_16542, F775_06404, F775_24094, F775_06740, EPlATAG00000000097, F775_18080, F775_09625, F775_00347, F775_07958, F775_32410, F775_16575, F775_25796, F775_17690, F775_15992, F775_43054, F775_26686, F775_43997, F775_05669, F775_27072, F775_02223, F775_04798,
F775_08226, F775_08323, F775_14917, F775_01689, F775_11961, F775_06960, F775_11809, F775_12662, F775_07232, F775_19437, F775_29347, F775_13715, F775_09362, F775_15357, F775_30952, F775_27561, F775_10189, F775_24981, F775_21330, F775_19989, F775_03353, F775_17115, F775_03842, F775_02086, F775_31367,
F775_15376, F775_16679, F775_00263, F775_43112, F775_06339, F775_02401, F775_08503, EPlATAG00000002540, F775_15285, F775_25232, F775_19443, EPlATAG00000002852, F775_09623, F775_05935, F775_33080, F775_17234, F775_18531, F775_13164, F775_18700, F775_23419, F775_16128, F775_25399, F775_08189, F775_06614, F775_21262,
F775_08309, F775_17390, F775_24169, F775_13846, F775_02018, F775_06966, F775_13188, F775_25245, F775_13407, F775_05309, F775_28728, F775_28474, F775_52245, F775_00995, F775_30476, F775_05302, F775_16072, F775_29565, F775_03063, F775_04853, F775_28617, F775_25961, F775_10600, F775_11439, F775_23607,
F775_11325, F775_24343, F775_27973, F775_21610, F775_52530, F775_07496, F775_25203, F775_06719, F775_10084, F775_19285, F775_05688, F775_43358, F775_02396, F775_52708, F775_25701, F775_52651, F775_08131, F775_28492, F775_18761, F775_14071, F775_21073, F775_01646, F775_20392, F775_42411, F775_11998,
F775_10953, F775_05353, F775_32072, F775_23340, F775_09910, F775_15652, F775_28528, F775_24126, F775_04613, F775_26138, F775_27050, F775_11511, F775_05716, F775_26334, F775_04682, F775_43048, F775_43552, F775_30287, F775_30187, F775_31386, F775_30891, F775_19606, F775_31623, F775_23157, F775_10474,
F775_11608, F775_32502, F775_32315, F775_02151, F775_02539, F775_09063, F775_02359, F775_11533, F775_07277, F775_27969, F775_28164, F775_30442, F775_18075, F775_29494, F775_16578, F775_08744, F775_23945, F775_10824, F775_01076, F775_30683, F775_21310, F775_21687, F775_20603, F775_52450, F775_05338,
F775_52645, F775_21485, F775_12232, F775_05255, F775_31078, F775_28352, F775_07762, F775_25727, F775_32173, F775_04723, F775_22087, F775_03684, F775_04845, F775_22155, F775_42953, F775_04279, F775_03219, F775_01108, F775_21405, F775_32162, F775_13550, F775_25333, F775_04496, F775_06636, F775_11164,
F775_21768, F775_05625, F775_11239, F775_06494, F775_02169, F775_09075, F775_01255, F775_15279, F775_32300, F775_12158, F775_22081, F775_26904, F775_07580, F775_44055, F775_20357, F775_20003, F775_17220, F775_18492, F775_30831, F775_01718, F775_06299, F775_09776, F775_29447, F775_15809, F775_06613,
F775_30320, F775_05964, F775_28919, F775_11623, F775_10401, F775_16602, F775_20117, F775_06606, F775_52336, F775_43032, F775_32351, F775_08517, F775_08523, F775_26528, F775_15391, F775_20527, F775_29110, F775_01050, F775_43437, EPlATAG00000000077, F775_27703, F775_27608, F775_21722, F775_23399, F775_06336,
F775_42628, F775_01291, F775_32093, F775_30390, F775_19566, F775_02967, F775_23240, F775_11777, F775_20827, F775_42960, F775_12482, F775_12975, F775_25906, F775_13174, F775_10629, F775_43196, F775_30991, F775_22667, F775_52416, F775_13676, F775_27695, F775_30558, F775_00819, F775_08212, F775_04750,
F775_42492, F775_09153, F775_20953, F775_21019, F775_43600, F775_26626, F775_31056, F775_15122, F775_52160, F775_13245, F775_29320, F775_02031, F775_03386, F775_43296, F775_00279, F775_14689, F775_32029, F775_10448, F775_28275, F775_22765, F775_00409, F775_33169, F775_21101, F775_06982, F775_14663,
F775_24999, F775_00084, F775_23805, F775_26656, F775_15596, F775_11739, F775_03091, F775_28041, F775_29144, F775_22561, F775_30303, F775_05633, F775_12218, F775_15729, F775_31041, F775_03934, F775_00107, F775_18913, F775_30290, F775_06927, F775_31342, F775_18236, F775_06489, F775_43872, F775_12136,
F775_25756, F775_23140, F775_00808, F775_05881, F775_17937, F775_14475, F775_08425, F775_00676, F775_00824, F775_04811, F775_07588, F775_28898, F775_15134, F775_25213, F775_12709, F775_11846, F775_27314, F775_19324, F775_15787, F775_31923, F775_42459, F775_03707, F775_29678, F775_22611, F775_02110,
F775_28613, F775_30151, F775_14335, F775_24982, F775_25363, F775_30692, F775_03080, F775_12070, F775_00150, F775_27384, F775_42539, F775_15806, F775_23101, F775_25087, F775_14395, F775_18526, F775_52642, F775_28827, F775_26423, F775_32939, F775_13200, F775_20636, F775_28331, F775_02664, F775_04872,
F775_11492, F775_26387, F775_28502, F775_27241, F775_26368, F775_22519, F775_29905, F775_09062, F775_21212, F775_18843, F775_18991, F775_32977, F775_30343, F775_28433, F775_04450, F775_01852, F775_00136, F775_16408, F775_07418, F775_30087, F775_32727, F775_13507, F775_03247, F775_24817, F775_26673,
F775_16678, F775_04185, F775_17890, F775_17528, F775_18895, F775_08509, F775_12025, F775_42310, F775_09699, F775_32842, F775_42281, F775_09449, F775_15786, F775_42971, F775_12914, F775_33203, F775_03924, F775_29749, F775_18279, F775_16203, F775_12708, F775_05010, F775_08035, F775_14552, F775_32442,
F775_03440, F775_13330, F775_28308, F775_01888, F775_22121, F775_28793, F775_43688, F775_24437, F775_31650, F775_29349, F775_29637, F775_05736, F775_03485, F775_23697, F775_03220, F775_31843, F775_03243, F775_24025, F775_18296, F775_26508, F775_52129, F775_26988, F775_26338, F775_32084, F775_00876,
F775_07320, F775_06707, F775_16804, F775_31174, F775_06243, F775_00345, F775_08825, F775_09103, F775_08245, F775_01763, F775_17525, F775_26632, EPlATAG00000000076, F775_26950, F775_24747, F775_10473, F775_31847, F775_17902, F775_23674, F775_19583, F775_25838, F775_20774, F775_30700, F775_17704, F775_23014,
F775_14224, F775_03725, F775_16277, F775_52194, F775_23843, F775_52061, F775_19234, F775_25859, F775_15580, F775_30887, F775_12064, F775_20159, F775_31187, F775_20631, F775_02256, F775_25912, F775_30273, F775_29543, F775_08611, F775_12141, F775_24856, F775_07187, F775_12304, F775_01885, F775_25988,
F775_16996, F775_13805, F775_06911, F775_05459, F775_18453, F775_06838, F775_32340, F775_13337, F775_03087, F775_11200, F775_04099, F775_07116, F775_30804, F775_07946, F775_17819, F775_28718, F775_15020, F775_23111, F775_09113, F775_07934, F775_11462, F775_25499, F775_27094, F775_29198, F775_24439,
F775_44049, F775_25233, F775_28316, F775_26754, F775_21158, F775_08183, EPlATAG00000000254, F775_06181, F775_27097, F775_44021, F775_31567, F775_31842, F775_28723, F775_27350, F775_20341, F775_43820, F775_21322, F775_21587, F775_30828, F775_30662, F775_24908, F775_07994, F775_05013, F775_30369, F775_22764,
F775_14111, F775_08504, F775_25643, F775_27127, F775_03676, F775_24809, F775_05048, F775_17853, F775_24743, F775_04082, F775_28043, F775_05496, F775_32923, F775_21758, F775_28522, F775_11416, F775_09931, F775_52045, F775_12177, F775_02574, F775_28083, F775_07084, F775_27740, F775_17222, EPlATAG00000002448,
F775_24884, F775_24312, F775_23834, F775_28470, F775_20222, F775_52323, F775_02998, F775_43206, F775_12002, F775_00018, F775_20863, F775_30439, F775_17341, F775_05931, F775_09018, F775_09119, F775_16034, F775_11582, F775_05392, F775_10974, F775_10449, F775_22647, F775_23302, F775_18950, F775_31911,
F775_43337, F775_22196, F775_32870, F775_00779, F775_20659, F775_09952, F775_13377, F775_29249, F775_22418, F775_12566, F775_13268, F775_06986, F775_05574, F775_22843, F775_29230, F775_11536, F775_43130, F775_52358, F775_08459, F775_31903, F775_24455, F775_30732, F775_21060, F775_18683, F775_15017,
F775_10334, F775_30883, F775_06919, F775_09086, F775_14683, F775_17494, F775_17071, F775_32540, F775_16562, F775_09496, F775_14178, F775_07793, F775_03419, F775_08889, F775_14389, F775_31894, F775_31574, F775_02131, F775_03901, F775_26081, F775_25488, F775_08313, F775_22109, F775_00354, F775_16118,
F775_07836, F775_02783, F775_43989, F775_29405, F775_26160, F775_14764, F775_16345, F775_10412, F775_05592, F775_10031, F775_19160, F775_15813, F775_28811, F775_12815, F775_30951, F775_28980, F775_12240, F775_08791, F775_22729, F775_12198, F775_02098, F775_00882, F775_23087, F775_07561, F775_06432,
F775_25550, F775_22014, F775_32610, F775_08818, F775_05894, F775_13867, F775_18368, F775_04857, F775_26644, F775_12197, F775_42610, F775_08440, F775_06040, F775_07815, F775_44032, F775_12987, F775_30288, F775_26219, F775_43776, F775_01602, F775_09770, F775_15570, F775_24546, F775_19548, F775_13490,
F775_29524, F775_28034, F775_52101, F775_04914, F775_05745, F775_02432, F775_08291, F775_09182, F775_05983, F775_19088, F775_29887, F775_21806, F775_11160, F775_21748, F775_31483, F775_26255, F775_19420, F775_04645, F775_42622, F775_32264, F775_12992, F775_05244, F775_27685, F775_21638, F775_00537,
F775_19934, F775_11607, F775_28977, F775_31759, F775_12603, F775_22468, F775_26512, F775_22702, F775_28549, F775_14273, F775_09314, F775_32474, F775_04662, F775_12803, F775_52712, F775_18242, F775_06544, F775_06983, F775_01493, F775_27877, F775_05533, F775_10244, F775_14643, F775_32519, F775_14984,
F775_11075, F775_08247, F775_17651, F775_19905, F775_25112, F775_30817, F775_07841, F775_10271, F775_12802, F775_01350, F775_07984, F775_31054, F775_06808, F775_42369, F775_27452, F775_01423, F775_18332, F775_28730, F775_02346, F775_28979, F775_29936, F775_06658, F775_00476, F775_52502, F775_00751,
F775_06914, F775_08311, F775_02502, F775_06580, F775_05079, F775_18547, F775_02164, F775_25031, F775_09098, F775_03607, F775_18391, F775_01260, F775_05107, F775_17816, F775_29923, F775_08422, F775_15005, F775_52515, F775_23321, F775_08556, F775_08446, F775_22396, F775_21993, F775_14437, F775_05286,
F775_00674, F775_32121, F775_02623, F775_26722, F775_05704, F775_13316, F775_08967, F775_32070, F775_01237, F775_10059, F775_11144, F775_31151, F775_31196, F775_26912, F775_11184, F775_32210, F775_42883, F775_22705, F775_16311, F775_03892, F775_19686, F775_23623, F775_11403, F775_27283, F775_12819,
F775_30336, F775_29446, F775_25391, F775_19653, F775_32620, F775_00677, F775_18587, F775_23930, F775_25923, F775_27845, F775_12101, F775_15068, F775_05679, F775_04192, F775_14341, F775_21523, F775_20353, F775_14606, F775_06194, F775_07077, F775_17597, F775_28374, F775_17379, F775_32346, F775_32152,
F775_52146, F775_31300, F775_16758, F775_43715, F775_00593, F775_15492, F775_42435, F775_10994, F775_30375, F775_30682, F775_26275, F775_14094, F775_02548, F775_21566, F775_07880, F775_29723, F775_03295, F775_05974, F775_19526, F775_05827, F775_31238, F775_24114, F775_20526, F775_13433, F775_29425,
F775_19964, F775_15998, F775_04278, F775_09804, F775_24427, F775_06864, F775_09241, F775_31724, F775_01961, F775_09540, F775_06066, F775_43967, F775_20798, F775_06865, F775_27657, F775_27688, F775_20328, F775_03057, F775_25947, F775_27752, F775_31094, F775_26057, F775_11485, F775_22165, F775_26828,
F775_01568, F775_43765, F775_31486, F775_28508, F775_17072, F775_06238, F775_42597, F775_16783, F775_24285, F775_06907, F775_21776, F775_21885, F775_13258, F775_52213, F775_30434, F775_05060, F775_29951, F775_19551, F775_32801, F775_32830, F775_28667, F775_09857, F775_29940, F775_05114, F775_03995,
F775_14733, F775_23431, F775_30221, F775_27775, F775_31474, F775_07638, F775_08080, F775_24191, F775_00781, F775_19549, F775_09672, F775_05849, F775_27089, F775_01443, F775_52571, F775_01412, F775_09735, F775_01833, F775_03519, F775_13580, F775_23739, F775_02325, F775_32420, F775_28509, F775_30653,
F775_52139, F775_11512, F775_19983, F775_25215, F775_16742, F775_20531, F775_19430, F775_32666, F775_19321, F775_42661, F775_08815, F775_10261, F775_17424, F775_32187, F775_17602, F775_06604, EPlATAG00000002715, F775_29056, F775_24931, F775_13556, F775_24215, F775_13251, F775_22216, F775_14313, F775_32286,
F775_18179, F775_32584, F775_03329, F775_09481, F775_00094, F775_25645, F775_29274, F775_28625, F775_15763, F775_18806, F775_52329, F775_32080, F775_24286, F775_10141, F775_27817, F775_06201, F775_13356, F775_10117, F775_17410, F775_26471, F775_30493, F775_23989, F775_19799, F775_30788, F775_16901,
F775_09571, F775_07499, F775_03981, F775_15790, F775_13680, F775_01167, F775_04396, F775_05305, F775_24738, F775_43766, F775_03834, F775_22549, F775_28836, F775_06715, F775_12297, F775_13713, F775_31976, F775_32183, F775_08952, F775_14255, F775_21461, F775_03675, F775_12147, F775_00920, F775_26011,
F775_06502, F775_32463, F775_21129, F775_08740, F775_08218, F775_26813, F775_17151, F775_16327, F775_06217, F775_07056, F775_30517, F775_19161, F775_23097, F775_15908, F775_29862, F775_03160, F775_16122, F775_09256, F775_14626, F775_24824, F775_43662, F775_23305, F775_13385, F775_28297, F775_14023,
F775_23666, F775_25071, F775_10274, F775_09946, F775_16101, F775_23042, F775_21760, F775_31015, F775_18643, F775_32581, F775_32447, F775_14713, F775_02103, F775_06939, F775_22745, F775_23363, F775_09489, F775_05121, F775_06206, F775_28512, F775_06677, F775_20126, F775_42853, F775_27368, F775_30755,
F775_08994, F775_32237, F775_13941, F775_30463, F775_23748, F775_10227, F775_32335, F775_11260, F775_07078, F775_11076, F775_44025, F775_29849, F775_13112, F775_32877, F775_24449, F775_06427, F775_05084, F775_03204, F775_06643, F775_19805, F775_09210, F775_23857, F775_01258, F775_00283, F775_03056,
F775_28556, F775_01644, F775_00455, F775_00835, F775_12748, F775_09509, F775_22617, F775_14129, F775_26876, F775_00972, F775_10192, F775_27445, F775_33245, F775_07097, F775_22894, F775_09482, F775_21813, F775_11589, F775_14860, F775_04776, F775_29929, F775_29945, F775_20299, F775_08609, F775_05532,
F775_31539, F775_09726, F775_25730, F775_17034, F775_01575, F775_05335, F775_13055, F775_09042, F775_29029, F775_03897, F775_10694, F775_27920, F775_15195, F775_24291, F775_26435, F775_30674, F775_22300, F775_15461, F775_32450, F775_29626, F775_29324, F775_20334, F775_32119, F775_05727, F775_52612,
F775_28347, F775_16192, F775_25786, F775_05731, F775_02198, F775_22889, F775_27556, F775_23613, F775_18311, F775_02174, F775_26746, F775_15717, F775_24643, F775_14163, F775_13353, F775_07902, F775_10085, F775_14183, F775_43983, F775_29416, F775_08206, F775_17541, F775_16963, F775_27889, F775_21858

Regulon: F775_25471 targets
